Organism: Streptomyces cahuitamycinicus. Proteins placed by automatic annotation (unreviewed entries).

Member: coproporphyrinogen III oxidase (coproporphyrin-forming) (EC 1.3.3.15). Genes: hemG (C1J00_22780, A0A2N8TLT5)
  coproporphyrinogen III + 3 O2 = coproporphyrin III + 3 H2O2 [RHEA:43436]
Member: coproporphyrin ferrochelatase (EC 4.99.1.9). Genes: cpfC (C1J00_34095, A0A2N8TFT4)
  Fe-coproporphyrin III + 2 H(+) = coproporphyrin III + Fe(2+) [RHEA:49572]

Pathway: protoheme biosynthesis (porphyrin-containing compound metabolism) in Streptomyces cahuitamycinicus.
